A KEGG organism pathway
Organism: Eumetopias jubatus (Steller sea lion) (Eukaryotes > Animals > Mammals > Carnivora)
Genes are placed on KEGG's reference pathway by orthology. The organism may not use every step.

[Interactions and regulation (reference wiring, genes placed by orthology)]
D-Fructose activates PIK3R3 group (PIK3R3, PIK3R1, PIK3R2, PIK3CB, PIK3CA, PIK3CD).
PIK3R3 group activates Phosphatidylinositol-3,4,5-trisphosphate.
Phosphatidylinositol-3,4,5-trisphosphate activates AKT2 group (AKT2, AKT1, AKT3, 114203265 [AKT]).
AKT2 group indirectly activates SLC2A5.
The complex of TAS1R2 + TAS1R3 activates GNAT3.
GNAT3 activates PLCB1 group (PLCB1, PLCB4, PLCB3, PLCB2).
PLCB1 group activates Diacylglycerol.
Diacylglycerol activates PRKCB/114202995 [PRKCB]/114202996 [PRKCB].
PRKCB/114202995 [PRKCB]/114202996 [PRKCB] indirectly activates SLC2A2.

[Genes]
HK3 (114208634): hexokinase-3 isoform X1 [K00844; EC 2.7.1.1]
HK1 (114214114): hexokinase-1 [K00844; EC 2.7.1.1]
HKDC1 (114214160): putative hexokinase HKDC1 [K00844; EC 2.7.1.1]
HK2 (114218963): hexokinase-2 [K00844; EC 2.7.1.1]
PIK3CB (114205617): phosphatidylinositol 4,5-bisphosphate 3-kinase catalytic subunit beta isoform isoform X1 [K00922; EC 2.7.1.153]
PIK3CA (114206954): phosphatidylinositol 4,5-bisphosphate 3-kinase catalytic subunit alpha isoform [K00922; EC 2.7.1.153]
PIK3CD (114213130): phosphatidylinositol 4,5-bisphosphate 3-kinase catalytic subunit delta isoform isoform X1 [K00922; EC 2.7.1.153]
G6PC3 (114200576): glucose-6-phosphatase 3 isoform X1 [K01084; EC 3.1.3.9]
G6PC1 (114201342): glucose-6-phosphatase isoform X1 [K01084; EC 3.1.3.9]
G6PC2 (114222728): glucose-6-phosphatase 2 [K01084; EC 3.1.3.9]
AMY2B (114208050): alpha-amylase 2B isoform X1 [K01176; EC 3.2.1.1]
SI (114209109): sucrase-isomaltase, intestinal [K01203; EC 3.2.1.48, 3.2.1.10]
LCT (114207344): lactase-phlorizin hydrolase [K01229; EC 3.2.1.108, 3.2.1.62]
FXYD2 (114211314): sodium/potassium-transporting ATPase subunit gamma-like [K01538]
ATP1A3 (114197049): sodium/potassium-transporting ATPase subunit alpha-3 [K01539; EC 7.2.2.13]
ATP1A2 (114199132): sodium/potassium-transporting ATPase subunit alpha-2 isoform X1 [K01539; EC 7.2.2.13]
114199201: sodium/potassium-transporting ATPase subunit alpha-4 [K01539; EC 7.2.2.13]
ATP1A1 (114208034): sodium/potassium-transporting ATPase subunit alpha-1 isoform X1 [K01539; EC 7.2.2.13]
ATP1B4 (114197003): protein ATP1B4 isoform X1 [K01540]
ATP1B3 (114205612): sodium/potassium-transporting ATPase subunit beta-3 [K01540]
ATP1B1 (114223984): sodium/potassium-transporting ATPase subunit beta-1 [K01540]
ATP1B2 (114225425): sodium/potassium-transporting ATPase subunit beta-2 [K01540]
PIK3R3 (114224308): phosphatidylinositol 3-kinase regulatory subunit gamma [K02649]
PIK3R1 (114224631): phosphatidylinositol 3-kinase regulatory subunit alpha isoform X1 [K02649]
PIK3R2 (114226659): phosphatidylinositol 3-kinase regulatory subunit beta [K02649]
114203265: RAC-beta serine/threonine-protein kinase [K04456; EC 2.7.11.1]
AKT2 (114203268): RAC-beta serine/threonine-protein kinase [K04456; EC 2.7.11.1]
AKT1 (114206518): RAC-alpha serine/threonine-protein kinase isoform X1 [K04456; EC 2.7.11.1]
AKT3 (114215523): RAC-gamma serine/threonine-protein kinase isoform X1 [K04456; EC 2.7.11.1]
TAS1R2 (114213261): taste receptor type 1 member 2 [K04625]
TAS1R3 (114213158): taste receptor type 1 member 3 [K04626]
CACNA1D (114225091): voltage-dependent L-type calcium channel subunit alpha-1D isoform X1 [K04851]
PLCB1 (114216386): 1-phosphatidylinositol 4,5-bisphosphate phosphodiesterase beta-1 [K05858; EC 3.1.4.11]
PLCB4 (114216392): 1-phosphatidylinositol 4,5-bisphosphate phosphodiesterase beta-4 isoform X1 [K05858; EC 3.1.4.11]
PLCB3 (114220426): 1-phosphatidylinositol 4,5-bisphosphate phosphodiesterase beta-3 [K05858; EC 3.1.4.11]
PLCB2 (114221305): 1-phosphatidylinositol 4,5-bisphosphate phosphodiesterase beta-2 [K05858; EC 3.1.4.11]
SLC2A2 (114207055): solute carrier family 2, facilitated glucose transporter member 2 isoform X1 [K07593]
SLC2A5 (114213238): MFS transporter, SP family, solute carrier family 2 (facilitated glucose/fructose transporter), member 5 [K08143]
SLC37A4 (114211417): MFS transporter, OPA family, solute carrier family 37 (glycerol-6-phosphate transporter), member 4 [K08171]
MGAM (114211793): maltase-glucoamylase, intestinal isoform X1 [K12047; EC 3.2.1.20, 3.2.1.3]
114201500: LOW QUALITY PROTEIN: sodium/glucose cotransporter 1-like [K14158]
SLC5A1 (114225208): sodium/glucose cotransporter 1 isoform X1 [K14158]
PRKCB (114198767): protein kinase C beta type isoform X1 [K19662; EC 2.7.11.13]
114202995: protein kinase C alpha type-like [K19662; EC 2.7.11.13]
114202996: protein kinase C alpha type-like [K19662; EC 2.7.11.13]
GNAT3 (114221257): guanine nucleotide-binding protein G(t) subunit alpha 3 [K19729]

Name of this pathway: Carbohydrate digestion and absorption - Eumetopias jubatus (Steller sea lion)
KEGG pathway eju04973
Class: Organismal Systems > Digestive system
